A KEGG organism pathway
Organism: Solilutibacter oculi (Prokaryotes > Bacteria > other Gammaproteobacteria > Solilutibacter)
Projected from a reference pathway through KEGG orthologs, so not all of it need apply to this organism.
Only part of this genome's gene assignments is listed here.

[Reaction sequence 1 (genes listed for only part of it)]
Step 1: D-Glyceraldehyde 3-phosphate + Pyruvate <=> 1-Deoxy-D-xylulose 5-phosphate. Pyruvate + D-Glyceraldehyde 3-phosphate <=> 1-Deoxy-D-xylulose 5-phosphate + CO2 (R05636, EC 2.2.1.7). Catalysed by 1-deoxy-D-xylulose-5-phosphate synthase: DCD74_06780.
Step 2: 1-Deoxy-D-xylulose 5-phosphate => 2-C-Methyl-D-erythritol 4-phosphate. 2-C-Methyl-D-erythritol 4-phosphate + NADP+ <=> 1-Deoxy-D-xylulose 5-phosphate + NADPH + H+ (R05688, EC 1.1.1.267). Catalysed by 1-deoxy-D-xylulose-5-phosphate reductoisomerase: DCD74_06365.
Step 3: 2-C-Methyl-D-erythritol 4-phosphate => 4-(Cytidine 5'-diphospho)-2-C-methyl-D-erythritol. 2-C-Methyl-D-erythritol 4-phosphate + CTP <=> 4-(Cytidine 5'-diphospho)-2-C-methyl-D-erythritol + Diphosphate (R05633, EC 2.7.7.60). Catalysed by 2-C-methyl-D-erythritol 4-phosphate cytidylyltransferase: DCD74_05950.
Step 4: 4-(Cytidine 5'-diphospho)-2-C-methyl-D-erythritol => 2-Phospho-4-(cytidine 5'-diphospho)-2-C-methyl-D-erythritol. 4-(Cytidine 5'-diphospho)-2-C-methyl-D-erythritol + ATP <=> 2-Phospho-4-(cytidine 5'-diphospho)-2-C-methyl-D-erythritol + ADP (R05634, EC 2.7.1.148). Catalysed by 4-diphosphocytidyl-2-C-methyl-D-erythritol kinase: DCD74_01410.
Step 5: 2-Phospho-4-(cytidine 5'-diphospho)-2-C-methyl-D-erythritol => 2-C-Methyl-D-erythritol 2,4-cyclodiphosphate. 2-Phospho-4-(cytidine 5'-diphospho)-2-C-methyl-D-erythritol <=> 2-C-Methyl-D-erythritol 2,4-cyclodiphosphate + CMP (R05637, EC 4.6.1.12). Catalysed by 2-C-methyl-D-erythritol 2,4-cyclodiphosphate synthase: DCD74_05945.
Step 6: 2-C-Methyl-D-erythritol 2,4-cyclodiphosphate => 1-Hydroxy-2-methyl-2-butenyl 4-diphosphate. 2-C-Methyl-D-erythritol 2,4-cyclodiphosphate + 2 Reduced ferredoxin <=> 1-Hydroxy-2-methyl-2-butenyl 4-diphosphate + H2O + 2 Oxidized ferredoxin (R08689, EC 1.17.7.1). Catalysed by (E)-4-hydroxy-3-methylbut-2-enyl-diphosphate synthase: ispG (DCD74_03050). Alternatively: 1-Hydroxy-2-methyl-2-butenyl 4-diphosphate + H2O + Oxidized flavodoxin <=> 2-C-Methyl-D-erythritol 2,4-cyclodiphosphate + Reduced flavodoxin (R10859, EC 1.17.7.3). Catalysed by (E)-4-hydroxy-3-methylbut-2-enyl-diphosphate synthase: ispG.
Step 7: 1-Hydroxy-2-methyl-2-butenyl 4-diphosphate => Isopentenyl diphosphate. 1-Hydroxy-2-methyl-2-butenyl 4-diphosphate + 2 Reduced ferredoxin + 2 H+ <=> Isopentenyl diphosphate + 2 Oxidized ferredoxin + H2O (R05884, EC 1.17.7.4). Catalysed by 4-hydroxy-3-methylbut-2-en-1-yl diphosphate reductase: DCD74_01990.
Step 8: Isopentenyl diphosphate <=> Dimethylallyl diphosphate. Reaction R01123.

[Reaction sequence 2 (genes listed for only part of it)]
Step 1: Dimethylallyl diphosphate + Isopentenyl diphosphate => Geranyl diphosphate. Dimethylallyl diphosphate + Isopentenyl diphosphate <=> Diphosphate + Geranyl diphosphate (R01658, EC 2.5.1.1). Catalysed by farnesyl diphosphate synthase: DCD74_06425.
Step 2: Geranyl diphosphate + Isopentenyl diphosphate => trans,trans-Farnesyl diphosphate. Geranyl diphosphate + Isopentenyl diphosphate <=> Diphosphate + trans,trans-Farnesyl diphosphate (R02003, EC 2.5.1.10). Catalysed by farnesyl diphosphate synthase: DCD74_06425.
Step 3: trans,trans-Farnesyl diphosphate + Isopentenyl diphosphate => Geranylgeranyl diphosphate. Reaction R02061.

[Further reactions]
  Acetyl-CoA <=> Acetoacetyl-CoA. 2 Acetyl-CoA <=> CoA + Acetoacetyl-CoA (R00238, EC 2.3.1.9). Catalysed by acetyl-CoA C-acetyltransferase: DCD74_05125, DCD74_09735.
  1-Hydroxy-2-methyl-2-butenyl 4-diphosphate => Dimethylallyl diphosphate. Dimethylallyl diphosphate + 2 Oxidized ferredoxin + H2O <=> 1-Hydroxy-2-methyl-2-butenyl 4-diphosphate + 2 Reduced ferredoxin + 2 H+ (R08210, EC 1.17.7.4). Catalysed by 4-hydroxy-3-methylbut-2-en-1-yl diphosphate reductase: DCD74_01990.
  trans,trans-Farnesyl diphosphate => di-trans,poly-cis-Undecaprenyl diphosphate. trans,trans-Farnesyl diphosphate + 8 Isopentenyl diphosphate <=> di-trans,poly-cis-Undecaprenyl diphosphate + 8 Diphosphate (R06447, EC 2.5.1.31). Catalysed by undecaprenyl diphosphate synthase: uppS (DCD74_06355).
  trans,trans-Farnesyl diphosphate => all-trans-Octaprenyl diphosphate. trans,trans-Farnesyl diphosphate + 5 Isopentenyl diphosphate <=> all-trans-Octaprenyl diphosphate + 5 Diphosphate (R09248, EC 2.5.1.90). Catalysed by octaprenyl-diphosphate synthase: DCD74_07510.

This pathway is Terpenoid backbone biosynthesis - Solilutibacter oculi.
KEGG pathway lue00900
Class: Metabolism > Metabolism of terpenoids and polyketides
